A KEGG organism pathway
Organism: Candidatus Peribacter riflensis (Prokaryotes > Bacteria > Bacteria incertae sedis > Peribacter)
Derived from the reference map by orthology, which does not show that the pathway is active here.

Reaction sequence 1 (genes listed for only part of it)
1) GTP => 2,5-Diamino-6-(5-phospho-D-ribosylamino)pyrimidin-4(3H)-one. GTP + 4 H2O <=> Formate + 2,5-Diamino-6-(5-phospho-D-ribosylamino)pyrimidin-4(3H)-one + 2 Orthophosphate (R00425, EC 3.5.4.25). Catalysed by 3,4-dihydroxy 2-butanone 4-phosphate synthase / GTP cyclohydrolase II: PeribacterA2_0150.
2) 2,5-Diamino-6-(5-phospho-D-ribosylamino)pyrimidin-4(3H)-one => 5-Amino-6-(5'-phosphoribosylamino)uracil. 2,5-Diamino-6-(5-phospho-D-ribosylamino)pyrimidin-4(3H)-one + H2O <=> 5-Amino-6-(5'-phosphoribosylamino)uracil + Ammonia (R03459, EC 3.5.4.26). Catalysed by diaminohydroxyphosphoribosylaminopyrimidine deaminase / 5-amino-6-(5-phosphoribosylamino)uracil reductase: PeribacterA2_0265.
3) 5-Amino-6-(5'-phosphoribosylamino)uracil => 5-Amino-6-(5'-phospho-D-ribitylamino)uracil. 5-Amino-6-(5'-phospho-D-ribitylamino)uracil + NADP+ <=> 5-Amino-6-(5'-phosphoribosylamino)uracil + NADPH + H+ (R03458, EC 1.1.1.193). Catalysed by diaminohydroxyphosphoribosylaminopyrimidine deaminase / 5-amino-6-(5-phosphoribosylamino)uracil reductase: PeribacterA2_0265.
4) 5-Amino-6-(5'-phospho-D-ribitylamino)uracil => 5-Amino-6-(1-D-ribitylamino)uracil. Reaction R07280. No gene is listed for this step.
5) New starting compound: D-Ribulose 5-phosphate => L-3,4-Dihydroxybutan-2-one 4-phosphate. D-Ribulose 5-phosphate <=> L-3,4-Dihydroxybutan-2-one 4-phosphate + Formate (R07281, EC 4.1.99.12). Catalysed by 3,4-dihydroxy 2-butanone 4-phosphate synthase / GTP cyclohydrolase II: PeribacterA2_0150.
6) 5-Amino-6-(1-D-ribitylamino)uracil + L-3,4-Dihydroxybutan-2-one 4-phosphate => 6,7-Dimethyl-8-(D-ribityl)lumazine. 5-Amino-6-(1-D-ribitylamino)uracil + L-3,4-Dihydroxybutan-2-one 4-phosphate <=> 6,7-Dimethyl-8-(D-ribityl)lumazine + 2 H2O + Orthophosphate (R04457, EC 2.5.1.78). Catalysed by 6,7-dimethyl-8-ribityllumazine synthase: PeribacterA2_0147.
7) 6,7-Dimethyl-8-(D-ribityl)lumazine => Riboflavin. 2 6,7-Dimethyl-8-(D-ribityl)lumazine <=> Riboflavin + 5-Amino-6-(1-D-ribitylamino)uracil (R00066, EC 2.5.1.9). Catalysed by riboflavin synthase: PeribacterA2_0146.
8) Riboflavin => FMN. ATP + Riboflavin <=> ADP + FMN (R00549, EC 2.7.1.26). Catalysed by riboflavin kinase: PeribacterA2_0533.
9) FMN => FAD. ATP + FMN <=> Diphosphate + FAD (R00161, EC 2.7.7.2). Catalysed by FAD synthetase: PeribacterA2_1026.

Further reactions
- Dimethylallyl diphosphate => Dimethylallyl phosphate. Dimethylallyl diphosphate + H2O <=> Dimethylallyl phosphate + Orthophosphate (R12896, EC 3.6.1.-). Catalysed by ADP-ribose diphosphatase: PeribacterA2_0429.

Compounds on the reference map, across all species
FAD; GTP; FMN; D-Ribulose 5-phosphate; Dimethylallyl diphosphate; Riboflavin; Ribitol; Reduced riboflavin; 5-Amino-6-(5'-phosphoribosylamino)uracil; 2,5-Diamino-6-(5-phospho-D-ribosylamino)pyrimidin-4(3H)-one; FADH2; Prenol; Lumichrome; Reduced FMN; Dimethylbenzimidazole; 6,7-Dimethyl-8-(D-ribityl)lumazine; 5-Amino-6-(5'-phospho-D-ribitylamino)uracil; 5-Amino-6-(1-D-ribitylamino)uracil; 7-Hydroxy-6-methyl-8-ribityllumazine; L-3,4-Dihydroxybutan-2-one 4-phosphate; 2-Amino-5-formylamino-6-(5-phospho-D-ribosylamino)pyrimidin-4(3H)-one; 2,5-Diamino-6-(5-phospho-D-ribitylamino)pyrimidin-4(3H)-one; Dimethylallyl phosphate; Prenylated FMNH2

Name of this pathway: Riboflavin metabolism - Candidatus Peribacter riflensis
KEGG pathway prf00740
Class: Metabolism > Metabolism of cofactors and vitamins

Related pathways
- Pentose phosphate pathway; Pentose and glucuronate interconversions; Purine metabolism; Porphyrin metabolism; Terpenoid backbone biosynthesis
